Organism: Brassica oleracea
Source: MapMan bin assignment (PLAZA 5.0)

Genes assigned to this bin (4):
BolC9t56487H, BolC2t10279H, BolC9t56484H, BolC3t15809H

MapMan bin: Solute transport > carrier-mediated transport > potassium/sodium cation transporter (HKT)
Identifier: 24.2.19
Parent bin: Solute transport > carrier-mediated transport
